One subsystem of EMBL GEMs Prosthecomicrobium hirschii 16, a genome-scale metabolic model of Prosthecomicrobium hirschii 16: 16 reactions and 15 genes.
The model file names no subsystems; reactions are grouped by the subsystem or pathway that their identifiers have in BiGG, VMH, KEGG or MetaCyc, so a group may be only a fragment of its pathway.

1. Homoserine O trans acetylase, EC 2.3.1.31
   Acetyl-CoA + L-Homoserine <=> CoA + O Acetyl L homoserine  (cytosol)
   Genes: WP_054360060.1 or WP_054361666.1 or (WP_054360060.1 and WP_083463724.1)

2. O acetylhomoserine  thiol  lyase, EC 2.5.1.49
   Hydrogen sulfide + O Acetyl L homoserine => Acetate + H+ + L-Homocysteine  (cytosol)
   Genes: WP_054361165.1 or WP_054361666.1

3. Adenosylhomocysteinase, EC 3.3.1.1
   S-Adenosyl-L-homocysteine + H2O <=> Adenosine + L-Homocysteine  (cytosol)
   Genes: WP_054362172.1

4. Methionine synthase, EC 2.1.1.13
   5-Methyltetrahydrofolate + L-Homocysteine => H+ + L-Methionine + 5,6,7,8-Tetrahydrofolate  (cytosol)
   Genes: WP_054357295.1 or WP_054357848.1

5. Methionine adenosyltransferase, EC 2.5.1.6
   ATP + H2O + L-Methionine => S-Adenosyl-L-methionine + Phosphate + Diphosphate  (cytosol)
   Genes: WP_054358823.1

6. Cytosine 5 methyltransferase, EC 2.1.1.37
   S-Adenosyl-L-methionine + Cytosine <=> S-Adenosyl-L-homocysteine + H+ + 5-Methylcytosine  (cytosol)

7. S-adenosylhomocysteine nucleosidase, EC 3.2.2.9
   S-Adenosyl-L-homocysteine + H2O => Adenine + S-Ribosyl-L-homocysteine  (cytosol)
   Genes: WP_083463316.1

8. Methionine oxidation (spontaneous)
   Hydrogen peroxide + L-Methionine => H2O + L-Methionine Sulfoxide  (cytosol)
   Genes: none (spontaneous)

9. L-methionine-S-oxide reductase, EC 1.8.4.14
   L-Methionine Sulfoxide + Reduced thioredoxin => H2O + L-Methionine + Oxidized thioredoxin  (cytosol)
   Genes: (WP_054358956.1 and WP_054359859.1) or (WP_054358956.1 and WP_054360208.1)

10. Methionine oxidation 2 (spontaneous)
   Hydrogen peroxide + L-Methionine => H2O + L-methionine-R-sulfoxide  (cytosol)
   Genes: none (spontaneous)

11. L-methionine-R-sulfoxide reductase, EC 1.8.4.14
   L-methionine-R-sulfoxide + Reduced thioredoxin => H2O + L-Methionine + Oxidized thioredoxin  (cytosol)
   Genes: WP_054357302.1 or (WP_054357302.1 and WP_054359859.1) or (WP_054357302.1 and WP_054360208.1)

12. METS, EC 2.1.1.13
   5-Methyltetrahydrofolate + L-Homocysteine => L-Methionine + 5,6,7,8-Tetrahydrofolate  (cytosol)
   Genes: WP_054357848.1

13. Homoserine O-succinyltransferase, EC 2.3.1.46
   L-Homoserine + Succinyl-CoA => CoA + O-Succinyl-L-homoserine  (cytosol)
   Genes: WP_083463912.1

14. O-succinylhomoserine lyase (L-cysteine), EC 2.5.1.48
   L-Cysteine + O-Succinyl-L-homoserine => L-Cystathionine + H+ + Succinate  (cytosol)
   Genes: WP_054361666.1

15. Cystathionine b-lyase, EC 4.4.1.8
   L-Cystathionine + H2O => L-Homocysteine + Ammonium + Pyruvate  (cytosol)
   Genes: WP_054361129.1 or WP_054361666.1

16. O-succinylhomoserine lyase (H2S), EC 2.5.1.48
   Hydrogen sulfide + O-Succinyl-L-homoserine => H+ + L-Homocysteine + Succinate  (cytosol)
   Genes: WP_054361666.1

Subsystem: Methionine Metabolism